Glutathione metabolism in Flavobacterium psychrophilum JIP02/86

Class: Sulfur metabolism. Proteins placed by automatic annotation (unreviewed entries).

Member: gamma-glutamyltransferase (EC 2.3.2.2); glutathione gamma-glutamate hydrolase (EC 3.4.19.13). Genes: ggt (FP1721, A6H0B5)
  an N-terminal (5-L-glutamyl)-[peptide] + an alpha-amino acid = 5-L-glutamyl amino acid + an N-terminal L-alpha-aminoacyl-[peptide] [RHEA:23904]
  glutathione + H2O = L-cysteinylglycine + L-glutamate [RHEA:28807]
  an S-substituted glutathione + H2O = an S-substituted L-cysteinylglycine + L-glutamate [RHEA:59468]
